IMP biosynthesis via de novo pathway in Gimesia algae

Class: Purine metabolism. Proteins placed by automatic annotation (unreviewed entries).

Sub-pathway: IMP from 5-formamido-1-(5-phospho-D-ribosyl)imidazole-4-carboxamide
Step 1 of 1: IMP cyclohydrolase (EC 3.5.4.10); phosphoribosylaminoimidazolecarboxamide formyltransferase (EC 2.1.2.3). Genes: purH (Pan161_35760, A0A517VFV7)
  IMP + H2O = 5-formamido-1-(5-phospho-D-ribosyl)imidazole-4-carboxamide [RHEA:18445]
  (6R)-10-formyltetrahydrofolate + 5-amino-1-(5-phospho-beta-D-ribosyl)imidazole-4-carboxamide = 5-formamido-1-(5-phospho-D-ribosyl)imidazole-4-carboxamide + (6S)-5,6,7,8-tetrahydrofolate [RHEA:22192]

Sub-pathway: N(1)-(5-phospho-D-ribosyl)glycinamide from 5-phospho-alpha-D-ribose 1-diphosphate
Step 1 of 2: amidophosphoribosyltransferase (EC 2.4.2.14). Genes: purF (Pan161_55130, A0A517VLE5)
  5-phospho-beta-D-ribosylamine + L-glutamate + diphosphate = 5-phospho-alpha-D-ribose 1-diphosphate + L-glutamine + H2O [RHEA:14905]
Step 2 of 2: phosphoribosylamine--glycine ligase (EC 6.3.4.13). Genes: purD (Pan161_12140, A0A517V9B3)
  5-phospho-beta-D-ribosylamine + glycine + ATP = N(1)-(5-phospho-beta-D-ribosyl)glycinamide + ADP + phosphate + H(+) [RHEA:17453]

Sub-pathway: N(2)-formyl-N(1)-(5-phospho-D-ribosyl)glycinamide from N(1)-(5-phospho-D-ribosyl)glycinamide (10-formyl THF route)
Step 1 of 1: phosphoribosylglycinamide formyltransferase 1 (EC 2.1.2.2). Genes: purN (Pan161_51070, A0A517VK89)
  N(1)-(5-phospho-beta-D-ribosyl)glycinamide + (6R)-10-formyltetrahydrofolate = N(2)-formyl-N(1)-(5-phospho-beta-D-ribosyl)glycinamide + (6S)-5,6,7,8-tetrahydrofolate + H(+) [RHEA:15053]

Sub-pathway: 5-amino-1-(5-phospho-D-ribosyl)imidazole from N(2)-formyl-N(1)-(5-phospho-D-ribosyl)glycinamide
Step 1 of 2: phosphoribosylformylglycinamidine synthase (EC 6.3.5.3). Genes: purL (Pan161_23690, A0A517VCH7)
  N(2)-formyl-N(1)-(5-phospho-beta-D-ribosyl)glycinamide + L-glutamine + ATP + H2O = 2-formamido-N(1)-(5-O-phospho-beta-D-ribosyl)acetamidine + L-glutamate + ADP + phosphate + H(+) [RHEA:17129]
Step 2 of 2: phosphoribosylformylglycinamidine cyclo-ligase (EC 6.3.3.1). Genes: purM (Pan161_29520, A0A517VE68)
  2-formamido-N(1)-(5-O-phospho-beta-D-ribosyl)acetamidine + ATP = 5-amino-1-(5-phospho-beta-D-ribosyl)imidazole + ADP + phosphate + H(+) [RHEA:23032]

Sub-pathway: 5-amino-1-(5-phospho-D-ribosyl)imidazole-4-carboxylate from 5-amino-1-(5-phospho-D-ribosyl)imidazole (N5-CAIR route)
Step 1 of 2: 5-(carboxyamino)imidazole ribonucleotide synthase (EC 6.3.4.18). Genes: purK (Pan161_27800, A0A517VDP1)
  5-amino-1-(5-phospho-beta-D-ribosyl)imidazole + hydrogencarbonate + ATP = 5-carboxyamino-1-(5-phospho-D-ribosyl)imidazole + ADP + phosphate + 2 H(+) [RHEA:19317]
Step 2 of 2: 5-(carboxyamino)imidazole ribonucleotide mutase (EC 5.4.99.18). Genes: purE (Pan161_27790, A0A517VDP3)
  5-carboxyamino-1-(5-phospho-D-ribosyl)imidazole + H(+) = 5-amino-1-(5-phospho-D-ribosyl)imidazole-4-carboxylate [RHEA:13193]

Sub-pathway: 5-amino-1-(5-phospho-D-ribosyl)imidazole-4-carboxamide from 5-amino-1-(5-phospho-D-ribosyl)imidazole-4-carboxylate
Step 1 of 2: phosphoribosylaminoimidazolesuccinocarboxamide synthase (EC 6.3.2.6). Genes: purC (Pan161_28500, A0A517VDW4)
  5-amino-1-(5-phospho-D-ribosyl)imidazole-4-carboxylate + L-aspartate + ATP = (2S)-2-[5-amino-1-(5-phospho-beta-D-ribosyl)imidazole-4-carboxamido]succinate + ADP + phosphate + 2 H(+) [RHEA:22628]
Step 2 of 2: adenylosuccinate lyase (EC 4.3.2.2). Genes: purB (Pan161_50630, A0A517VK37)
  N(6)-(1,2-dicarboxyethyl)-AMP = fumarate + AMP [RHEA:16853]
  (2S)-2-[5-amino-1-(5-phospho-beta-D-ribosyl)imidazole-4-carboxamido]succinate = 5-amino-1-(5-phospho-beta-D-ribosyl)imidazole-4-carboxamide + fumarate [RHEA:23920]
